Lysine degradation - Acidithiobacillus thiooxidans
KEGG pathway atx00310
Organism: Acidithiobacillus thiooxidans (Prokaryotes > Bacteria > other Pseudomonadota > Acidithiobacillus)
The steps and any description are KEGG's general ones. This genome's genes are matched to them by orthology.
Class: Metabolism > Amino acid metabolism

Reactions
D-Lysine <=> 6-Amino-2-oxohexanoate (R13034). Catalysed by D-lysine oxidase: dadA (GCD22_02200).
Enzyme N6-(dihydrolipoyl)lysine => Enzyme N6-(lipoyl)lysine. Enzyme N6-(dihydrolipoyl)lysine + NAD+ <=> Enzyme N6-(lipoyl)lysine + NADH + H+ (R07618, EC 1.8.1.4). Catalysed by dihydrolipoyl dehydrogenase: gor (GCD22_01300), acoL (GCD22_02070), pdhD (GCD22_00166).
